Heparin biosynthesis in Globodera pallida

Class: Glycan metabolism. Proteins placed by automatic annotation (unreviewed entries).

Other members. Genes: A0A183BKM9, A0A183CAR4
